One subsystem of KBase model GCF_000316685.1, a genome-scale metabolic model of Synechococcus sp. PCC 6312: 4 reactions and 4 genes.
The model file names no subsystems; reactions are grouped by the subsystem or pathway that their identifiers have in BiGG, VMH, KEGG or MetaCyc, so a group may be only a fragment of its pathway.

reaction | equation | compartment | EC | gene rule | PMID
Glycolate oxidase | Glycolate + Ubiquinone-8 <-> Glyoxalate + Ubiquinol-8 | cytosol | - | SYN6312_RS01940 and SYN6312_RS17620 and SYN6312_RS17625 | -
Glycolate oxidase | Glycolate + Menaquinone 8 -> Glyoxalate + Menaquinol 8 | cytosol | - | SYN6312_RS01940 and SYN6312_RS17620 and SYN6312_RS17625 | -
Glycolate oxidase | Glycolate + 2-Demethylmenaquinone 8 -> Glyoxalate + 2-Demethylmenaquinol 8 | cytosol | - | SYN6312_RS01940 and SYN6312_RS17620 and SYN6312_RS17625 | -
Amylomaltase (maltohexaose) | Maltose + Maltohexaose <-> D-Glucose + Maltoheptaose | cytosol | 2.4.1.25 | SYN6312_RS08795 | -

Genes: SYN6312_RS01940, SYN6312_RS17620, SYN6312_RS17625, SYN6312_RS08795

Subsystem: Alternate Carbon Metabolism